Organism: Solanum lycopersicum
Source: PlantRegMap (part 1 of 2)
Method: promoter motif matches that lie in conserved elements or pass the FunTFBS conservation filter

Targets with a functional binding site (FunTFBS) (879):
ABCF6, ABCG4, ACI39, AFRR, AGO2A, AGO4B, CMT2, CTR1, DP1, ETR2, fw2.2, GAL83, GR1, IAA13, IMPCHase, krp4, LAT61, MED6, MET1, MKK2, MKS2c, MLO, mpka1;1, MSRA4, OFP19,
p69d, PIP2-6, PURA, RPS25, SFP6, SLJAZ3, SODCP.2, Solyc00g006050.1, Solyc00g007090.2, Solyc00g009090.2, Solyc00g014830.2, Solyc00g025400.2, Solyc00g025530.1, Solyc00g026860.1, Solyc00g026870.1, Solyc00g026880.1, Solyc00g026890.1, Solyc00g028120.1, Solyc00g031060.1, Solyc00g036760.1, Solyc00g047700.2, Solyc00g073900.1, Solyc00g075440.1, Solyc00g095450.1, Solyc00g096460.1,
Solyc00g097960.1, Solyc00g112810.1, Solyc00g126430.1, Solyc00g128870.2, Solyc00g133710.1, Solyc00g139760.1, Solyc00g207960.1, Solyc00g217960.1, Solyc00g256710.1, Solyc00g269810.1, Solyc01g005660.1, Solyc01g005860.2, Solyc01g005900.2, Solyc01g006000.2, Solyc01g006200.2, Solyc01g006680.2, Solyc01g006710.2, Solyc01g006890.2, Solyc01g007760.2, Solyc01g007890.1, Solyc01g008260.2, Solyc01g009070.2, Solyc01g009100.2, Solyc01g010400.1, Solyc01g014280.2,
Solyc01g014290.1, Solyc01g016390.2, Solyc01g020120.1, Solyc01g020410.1, Solyc01g049930.2, Solyc01g056350.1, Solyc01g057060.1, Solyc01g059810.1, Solyc01g059820.1, Solyc01g060380.1, Solyc01g066610.2, Solyc01g068100.2, Solyc01g068480.2, Solyc01g068640.2, Solyc01g073920.2, Solyc01g079640.2, Solyc01g081420.1, Solyc01g087750.2, Solyc01g088110.1, Solyc01g088450.2, Solyc01g088630.1, Solyc01g088820.2, Solyc01g090640.2, Solyc01g091420.1, Solyc01g091510.2,
Solyc01g091910.2, Solyc01g091930.2, Solyc01g094020.2, Solyc01g094540.2, Solyc01g095890.2, Solyc01g098750.2, Solyc01g099750.2, Solyc01g100360.2, Solyc01g100660.2, Solyc01g102460.2, Solyc01g102470.2, Solyc01g102520.2, Solyc01g102810.2, Solyc01g103160.2, Solyc01g103200.2, Solyc01g103640.2, Solyc01g104560.2, Solyc01g106020.2, Solyc01g107750.2, Solyc01g108420.2, Solyc01g110200.1, Solyc01g110220.1, Solyc01g110250.1, Solyc01g110260.1, Solyc01g110490.2,
Solyc01g111160.2, Solyc01g111270.2, Solyc01g111550.2, Solyc01g111590.2, Solyc01g111870.1, Solyc01g111890.2, Solyc01g112140.2, Solyc02g014630.1, Solyc02g021170.1, Solyc02g021280.1, Solyc02g021430.1, Solyc02g030100.2, Solyc02g030200.1, Solyc02g032740.1, Solyc02g032780.1, Solyc02g036480.1, Solyc02g050270.1, Solyc02g055390.1, Solyc02g060560.1, Solyc02g060570.1, Solyc02g060580.1, Solyc02g060590.1, Solyc02g061610.1, Solyc02g061640.1, Solyc02g061660.1,
Solyc02g061670.1, Solyc02g061720.1, Solyc02g062150.1, Solyc02g062160.1, Solyc02g062400.2, Solyc02g065080.2, Solyc02g065490.2, Solyc02g065650.1, Solyc02g067620.1, Solyc02g068750.1, Solyc02g069120.2, Solyc02g069170.1, Solyc02g069790.2, Solyc02g069910.1, Solyc02g069980.2, Solyc02g070460.2, Solyc02g070920.2, Solyc02g070930.1, Solyc02g071590.1, Solyc02g072060.1, Solyc02g072160.2, Solyc02g074600.2, Solyc02g076730.2, Solyc02g076740.1, Solyc02g077730.2,
Solyc02g077830.1, Solyc02g078060.1, Solyc02g078230.1, Solyc02g079380.1, Solyc02g080560.1, Solyc02g080610.2, Solyc02g081720.2, Solyc02g082130.1, Solyc02g082180.2, Solyc02g082310.1, Solyc02g083370.1, Solyc02g083430.1, Solyc02g083820.1, Solyc02g083840.1, Solyc02g083850.2, Solyc02g086330.2, Solyc02g086390.1, Solyc02g087720.1, Solyc02g089960.2, Solyc02g090180.2, Solyc02g090660.1, Solyc02g090760.2, Solyc02g090870.1, Solyc02g091100.2, Solyc02g091410.2,
Solyc02g092200.2, Solyc02g092480.2, Solyc02g092900.1, Solyc02g093260.1, Solyc02g093950.2, Solyc02g094210.1, Solyc02g094580.2, Solyc02g094740.1, Solyc03g006340.2, Solyc03g007070.2, Solyc03g013050.1, Solyc03g031540.1, Solyc03g032000.2, Solyc03g033250.1, Solyc03g033280.1, Solyc03g033290.1, Solyc03g033540.2, Solyc03g033990.1, Solyc03g046200.1, Solyc03g059090.1, Solyc03g062650.2, Solyc03g065310.1, Solyc03g071750.2, Solyc03g080030.2, Solyc03g081220.1,
Solyc03g082980.2, Solyc03g093340.2, Solyc03g094060.2, Solyc03g095780.1, Solyc03g097740.1, Solyc03g098200.2, Solyc03g110910.2, Solyc03g112120.1, Solyc03g112360.1, Solyc03g112440.1, Solyc03g112760.2, Solyc03g113350.2, Solyc03g113460.1, Solyc03g113750.1, Solyc03g114010.1, Solyc03g114040.2, Solyc03g114310.2, Solyc03g114420.1, Solyc03g114920.1, Solyc03g114970.2, Solyc03g115330.1, Solyc03g115390.2, Solyc03g115680.2, Solyc03g115740.1, Solyc03g116220.1,
Solyc03g116660.2, Solyc03g116990.1, Solyc03g117100.2, Solyc03g117140.1, Solyc03g117720.2, Solyc03g117930.2, Solyc03g118090.2, Solyc03g119590.1, Solyc03g119610.1, Solyc03g119800.1, Solyc03g120170.1, Solyc03g121020.2, Solyc03g121110.2, Solyc03g121870.2, Solyc03g121960.2, Solyc04g005780.1, Solyc04g007740.1, Solyc04g008440.1, Solyc04g008580.2, Solyc04g008600.2, Solyc04g008680.2, Solyc04g009380.1, Solyc04g009520.2, Solyc04g009580.2, Solyc04g009870.1,
Solyc04g010000.2, Solyc04g010140.1, Solyc04g010300.2, Solyc04g011390.1, Solyc04g011480.2, Solyc04g014230.1, Solyc04g014250.2, Solyc04g014300.1, Solyc04g014310.1, Solyc04g014340.1, Solyc04g015060.1, Solyc04g015140.1, Solyc04g015470.2, Solyc04g016160.2, Solyc04g016540.1, Solyc04g017710.2, Solyc04g026010.1, Solyc04g039620.2, Solyc04g039690.1, Solyc04g040050.1, Solyc04g040140.1, Solyc04g045520.2, Solyc04g049360.2, Solyc04g050340.1, Solyc04g050760.2,
Solyc04g050770.1, Solyc04g050990.2, Solyc04g052920.1, Solyc04g053140.1, Solyc04g054830.2, Solyc04g064590.1, Solyc04g071040.2, Solyc04g071080.1, Solyc04g071090.2, Solyc04g071100.1, Solyc04g071150.2, Solyc04g071860.2, Solyc04g072090.1, Solyc04g072100.1, Solyc04g072230.2, Solyc04g074260.1, Solyc04g074560.1, Solyc04g074570.1, Solyc04g076390.2, Solyc04g076510.2, Solyc04g076530.2, Solyc04g077530.1, Solyc04g077870.2, Solyc04g078140.2, Solyc04g079230.2,
Solyc04g079310.2, Solyc04g080450.1, Solyc04g080500.2, Solyc04g080710.2, Solyc04g080860.1, Solyc04g080870.1, Solyc04g081430.2, Solyc04g081810.2, Solyc04g081890.1, Solyc04g082000.2, Solyc04g082690.1, Solyc04g082790.2, Solyc05g006080.1, Solyc05g006550.2, Solyc05g006800.1, Solyc05g007150.2, Solyc05g008410.1, Solyc05g008420.2, Solyc05g009350.2, Solyc05g009390.2, Solyc05g009400.1, Solyc05g009890.1, Solyc05g010790.1, Solyc05g012130.2, Solyc05g012530.1,
Solyc05g013020.1, Solyc05g013200.1, Solyc05g014160.2, Solyc05g014730.1, Solyc05g014760.2, Solyc05g015730.1, Solyc05g015930.2, Solyc05g018330.1, Solyc05g018340.2, Solyc05g021130.1, Solyc05g023820.2, Solyc05g026240.1, Solyc05g026380.1, Solyc05g026570.2, Solyc05g044620.1, Solyc05g047690.2, Solyc05g048810.2, Solyc05g050850.2, Solyc05g051840.1, Solyc05g052420.1, Solyc05g052660.1, Solyc05g052850.2, Solyc05g052950.2, Solyc05g053490.2, Solyc05g054590.2,
Solyc05g054610.1, Solyc05g054780.1, Solyc05g054790.1, Solyc05g054820.1, Solyc05g055460.1, Solyc05g055920.2, Solyc05g055990.2, Solyc05g056150.2, Solyc05g056460.2, Solyc06g005860.1, Solyc06g007780.2, Solyc06g008520.2, Solyc06g009520.2, Solyc06g010030.2, Solyc06g016760.1, Solyc06g019110.1, Solyc06g036330.1, Solyc06g036390.1, Solyc06g036590.1, Solyc06g048980.1, Solyc06g051090.1, Solyc06g051100.1, Solyc06g051570.2, Solyc06g052040.2, Solyc06g053240.2,
Solyc06g053250.1, Solyc06g053260.1, Solyc06g053420.2, Solyc06g053580.2, Solyc06g054220.2, Solyc06g054290.1, Solyc06g060270.2, Solyc06g060430.1, Solyc06g060450.2, Solyc06g060780.2, Solyc06g060840.1, Solyc06g061130.2, Solyc06g061170.2, Solyc06g062410.1, Solyc06g062630.2, Solyc06g063150.2, Solyc06g064920.1, Solyc06g065510.2, Solyc06g065890.1, Solyc06g065990.1, Solyc06g066000.1, Solyc06g066660.2, Solyc06g066790.2, Solyc06g068350.1, Solyc06g068530.1,
Solyc06g068790.2, Solyc06g068840.2, Solyc06g068920.2, Solyc06g069510.2, Solyc06g069520.2, Solyc06g069670.2, Solyc06g071350.2, Solyc06g072240.1, Solyc06g072310.2, Solyc06g073060.2, Solyc06g073300.1, Solyc06g073530.1, Solyc06g073830.1, Solyc06g073850.1, Solyc06g074050.1, Solyc06g074400.2, Solyc06g075180.1, Solyc06g075300.1, Solyc06g075930.1, Solyc06g076050.2, Solyc06g076810.1, Solyc06g076830.1, Solyc06g076960.1, Solyc06g082150.2, Solyc06g082210.1,
Solyc06g082220.2, Solyc06g082380.2, Solyc06g082480.2, Solyc06g083120.1, Solyc06g083250.2, Solyc06g083420.1, Solyc06g083430.1, Solyc06g084430.2, Solyc06g084490.1, Solyc07g005080.1, Solyc07g005120.2, Solyc07g005300.1, Solyc07g006050.1, Solyc07g006360.1, Solyc07g007590.1, Solyc07g007830.2, Solyc07g017360.1, Solyc07g017760.1, Solyc07g018080.1, Solyc07g018230.1, Solyc07g020780.1, Solyc07g020810.1, Solyc07g021560.1, Solyc07g021680.1, Solyc07g021700.2,
Solyc07g041070.2, Solyc07g041460.1, Solyc07g042430.1, Solyc07g042460.1, Solyc07g043000.2, Solyc07g043250.1, Solyc07g043560.2, Solyc07g044760.2, Solyc07g045200.1, Solyc07g047720.2, Solyc07g047980.1, Solyc07g048090.1, Solyc07g049390.1, Solyc07g049620.1, Solyc07g053540.1, Solyc07g054630.2, Solyc07g054730.1, Solyc07g061810.1, Solyc07g062080.2, Solyc07g062450.2, Solyc07g063150.2, Solyc07g063340.2, Solyc07g064520.2, Solyc07g064690.1, Solyc07g064960.1,
Solyc07g065170.2, Solyc07g065540.1, Solyc07g065910.1, Solyc07g065960.1, Solyc07g066190.1, Solyc08g005110.1, Solyc08g005460.2, Solyc08g005530.2, Solyc08g006160.2, Solyc08g006290.1, Solyc08g006380.2, Solyc08g006520.1, Solyc08g007560.1, Solyc08g007910.2, Solyc08g008170.2, Solyc08g008440.1, Solyc08g013800.2, Solyc08g013820.2, Solyc08g014430.2, Solyc08g015680.1, Solyc08g042010.2, Solyc08g044230.1, Solyc08g044390.1, Solyc08g045770.1, Solyc08g060940.1,
Solyc08g066130.1, Solyc08g066230.1, Solyc08g067100.2, Solyc08g067270.2, Solyc08g067370.1, Solyc08g067420.2, Solyc08g067430.2, Solyc08g067460.1, Solyc08g068050.2, Solyc08g068260.1, Solyc08g068540.2, Solyc08g068880.1, Solyc08g074240.2, Solyc08g074550.2, Solyc08g074570.1, Solyc08g074660.1, Solyc08g075260.1, Solyc08g075650.2, Solyc08g075660.1, Solyc08g075920.2, Solyc08g075930.2, Solyc08g076730.2, Solyc08g077460.2, Solyc08g077640.1, Solyc08g077800.2,
Solyc08g077850.1, Solyc08g077990.2, Solyc08g078990.1, Solyc08g079000.2, Solyc08g079550.1, Solyc08g080560.1, Solyc08g081630.1, Solyc08g081740.2, Solyc08g082200.2, Solyc08g082330.2, Solyc08g082410.2, Solyc08g082640.2, Solyc08g082650.2, Solyc08g082720.2, Solyc09g005870.1, Solyc09g005920.2, Solyc09g007080.2, Solyc09g007200.2, Solyc09g007650.1, Solyc09g007660.1, Solyc09g007950.1, Solyc09g008740.1, Solyc09g008820.2, Solyc09g008940.2, Solyc09g009140.2,
Solyc09g009270.1, Solyc09g009440.1, Solyc09g009680.2, Solyc09g009760.1, Solyc09g009770.2, Solyc09g009840.1, Solyc09g010450.1, Solyc09g011250.2, Solyc09g011350.1, Solyc09g011860.2, Solyc09g014160.1, Solyc09g015130.2, Solyc09g015650.2, Solyc09g018180.1, Solyc09g018830.2, Solyc09g018910.1, Solyc09g037160.1, Solyc09g042260.2, Solyc09g055230.2, Solyc09g055560.1, Solyc09g056030.1, Solyc09g056040.2, Solyc09g056210.1, Solyc09g059730.1, Solyc09g060090.2,
Solyc09g061430.2, Solyc09g061940.1, Solyc09g062970.1, Solyc09g065310.1, Solyc09g074890.1, Solyc09g075120.2, Solyc09g075750.1, Solyc09g082310.1, Solyc09g082770.2, Solyc09g082960.1, Solyc09g082970.2, Solyc09g083090.2, Solyc09g083100.1, Solyc09g083320.1, Solyc09g089740.2, Solyc09g089980.1, Solyc09g090320.1, Solyc09g090380.1, Solyc09g090760.2, Solyc09g090920.2, Solyc09g091230.2, Solyc09g091400.2, Solyc09g092100.2, Solyc09g092360.2, Solyc09g092460.2,
Solyc09g092720.2, Solyc09g097790.1, Solyc09g098510.2, Solyc10g005280.1, Solyc10g005520.2, Solyc10g005650.2, Solyc10g005690.2, Solyc10g005930.1, Solyc10g006380.1, Solyc10g008310.1, Solyc10g011880.1, Solyc10g011990.1, Solyc10g017810.1, Solyc10g018600.1, Solyc10g033570.1, Solyc10g037880.1, Solyc10g039250.1, Solyc10g045170.1, Solyc10g045180.1, Solyc10g045340.1, Solyc10g045400.1, Solyc10g047300.1, Solyc10g047640.1, Solyc10g049580.1, Solyc10g049650.1,
Solyc10g050140.1, Solyc10g050890.1, Solyc10g054330.1, Solyc10g054500.1, Solyc10g054890.1, Solyc10g055780.1, Solyc10g074960.1, Solyc10g076300.1, Solyc10g076360.1, Solyc10g076420.1, Solyc10g077040.1, Solyc10g078470.1, Solyc10g078540.1, Solyc10g078660.1, Solyc10g078940.1, Solyc10g079100.1, Solyc10g079190.1, Solyc10g079270.1, Solyc10g079360.1, Solyc10g079500.1, Solyc10g079510.1, Solyc10g079890.1, Solyc10g079990.1, Solyc10g080120.1, Solyc10g080230.1,
Solyc10g080440.1, Solyc10g080570.1, Solyc10g080580.1, Solyc10g081040.1, Solyc10g081250.1, Solyc10g081350.1, Solyc10g081960.1, Solyc10g083260.1, Solyc10g083760.1, Solyc10g083880.1, Solyc10g083990.1, Solyc10g084120.1, Solyc10g084190.1, Solyc10g084220.1, Solyc10g084530.1, Solyc10g084550.1, Solyc10g084620.1, Solyc10g084640.1, Solyc10g084700.1, Solyc10g084800.1, Solyc10g085020.1, Solyc10g085050.1, Solyc10g085070.1, Solyc10g085300.1, Solyc10g085410.1,
Solyc10g085600.1, Solyc10g085620.1, Solyc10g085790.1, Solyc10g085920.1, Solyc10g086070.1, Solyc10g086340.1, Solyc11g005130.1, Solyc11g005380.1, Solyc11g005490.1, Solyc11g005720.1, Solyc11g005950.1, Solyc11g006080.1, Solyc11g006190.1, Solyc11g006300.1, Solyc11g006390.1, Solyc11g006540.1, Solyc11g006620.1, Solyc11g007080.1, Solyc11g007670.1, Solyc11g007770.1, Solyc11g008070.1, Solyc11g008290.1, Solyc11g008500.1, Solyc11g008670.1, Solyc11g008800.1,
Solyc11g008940.1, Solyc11g010180.1, Solyc11g010390.1, Solyc11g010510.1, Solyc11g010630.2, Solyc11g010840.1, Solyc11g010940.1, Solyc11g011410.1, Solyc11g011880.1, Solyc11g012130.1, Solyc11g012900.1, Solyc11g013190.1, Solyc11g013270.1, Solyc11g013490.1, Solyc11g013530.1, Solyc11g017420.1, Solyc11g018560.1, Solyc11g019960.1, Solyc11g020750.1, Solyc11g027710.1, Solyc11g030720.1, Solyc11g030890.1, Solyc11g032230.1, Solyc11g040030.1, Solyc11g040300.1,
Solyc11g042520.1, Solyc11g042620.1, Solyc11g042640.1, Solyc11g042990.1, Solyc11g043180.1, Solyc11g045190.1, Solyc11g056480.1, Solyc11g056650.1, Solyc11g062060.1, Solyc11g063600.1, Solyc11g064800.1, Solyc11g065160.1, Solyc11g065630.1, Solyc11g065670.1, Solyc11g065750.1, Solyc11g065830.1, Solyc11g065950.1, Solyc11g066020.1, Solyc11g066150.1, Solyc11g066490.1, Solyc11g066650.1, Solyc11g066890.1, Solyc11g068460.1, Solyc11g068650.1, Solyc11g068900.1,
Solyc11g069440.1, Solyc11g069600.1, Solyc11g070050.1, Solyc11g070060.1, Solyc11g071190.1, Solyc11g071370.1, Solyc11g071540.1, Solyc11g071910.1, Solyc11g071990.1, Solyc11g072230.1, Solyc11g072270.1, Solyc11g072410.1, Solyc11g072470.1, Solyc11g073030.1, Solyc11g073150.1, Solyc11g073190.1, Solyc11g073200.1, Solyc11g073210.1, Solyc11g073250.1, Solyc11g073260.1, Solyc11g073280.1, Solyc12g006480.1, Solyc12g006500.1, Solyc12g006820.1, Solyc12g007110.1,
Solyc12g008570.1, Solyc12g008770.1, Solyc12g008780.1, Solyc12g008990.1, Solyc12g009140.1, Solyc12g009210.1, Solyc12g009620.1, Solyc12g009960.1, Solyc12g010180.1, Solyc12g010440.1, Solyc12g010640.1, Solyc12g010890.1, Solyc12g010900.1, Solyc12g011460.1, Solyc12g011470.1, Solyc12g013480.1, Solyc12g013900.1, Solyc12g016220.1, Solyc12g017280.1, Solyc12g017710.1, Solyc12g017760.1, Solyc12g019880.1, Solyc12g035650.1, Solyc12g038450.1, Solyc12g038700.1,
Solyc12g038710.1, Solyc12g038870.1, Solyc12g040370.1, Solyc12g040580.1, Solyc12g041950.1, Solyc12g042340.1, Solyc12g042440.1, Solyc12g042580.1, Solyc12g042750.1, Solyc12g042900.1, Solyc12g044610.1, Solyc12g044640.1, Solyc12g044670.1, Solyc12g044800.1, Solyc12g044850.1, Solyc12g049330.1, Solyc12g055790.1, Solyc12g056470.1, Solyc12g056760.1, Solyc12g056970.1, Solyc12g062320.1, Solyc12g076350.1, Solyc12g077490.1, Solyc12g077540.1, Solyc12g087790.1,
Solyc12g087870.1, Solyc12g088630.1, Solyc12g088720.1, Solyc12g088900.1, Solyc12g094590.1, Solyc12g094690.1, Solyc12g095950.1, Solyc12g096110.1, Solyc12g096210.1, Solyc12g098520.1, Solyc12g098630.1, Solyc12g098760.1, Solyc12g098770.1, Solyc12g098790.1, Solyc12g098820.1, Solyc12g099280.1, Solyc12g099540.1, Solyc12g099710.1, Solyc12g099890.1, Solyc12g100200.1, Solyc12g100210.1, TCP16, TCP22, TFAM1, THT1-3,
TRM6/7/8a, Ty-6, vsf-1, ZEP

Targets with a motif in a conserved element (1000):
Solyc10g079300.1, Solyc05g008750.2, Solyc11g066100.1, Solyc05g005370.1, Solyc08g045880.1, Solyc01g067940.2, Solyc09g056430.2, Solyc04g076100.2, Solyc09g064870.2, Solyc09g082950.1, Solyc10g038040.1, Solyc06g061110.1, Solyc11g066260.1, Solyc12g014540.1, Solyc11g066140.1, Solyc11g068870.1, Solyc10g005720.1, Solyc05g045730.1, Solyc09g057810.1, Solyc02g082740.1, Solyc10g083140.1, Solyc03g112150.1, Solyc06g065850.2, Solyc10g080530.1, Solyc04g007660.1,
Solyc09g075560.1, Solyc11g011860.1, Solyc06g083160.1, Solyc03g033270.2, Solyc06g083200.1, Solyc04g079850.1, Solyc07g066560.1, Solyc11g066900.1, Solyc10g006490.2, Solyc11g065840.1, Solyc02g087910.1, Solyc10g084350.1, Solyc11g056390.1, Solyc08g007370.2, Solyc00g125980.1, Solyc07g065230.1, Solyc02g091500.1, Solyc02g089050.2, Solyc09g091420.2, Solyc03g026090.2, Solyc05g005690.1, Solyc08g078000.2, Solyc08g082270.2, Solyc08g022160.1, Solyc11g071950.1,
Solyc03g111800.2, Solyc04g054810.2, Solyc02g082550.2, Solyc03g121320.2, Solyc06g053820.2, Solyc04g080640.1, Solyc09g015140.2, Solyc09g089910.1, Solyc04g080380.2, Solyc12g013810.1, Solyc06g008120.1, Solyc04g077130.1, Solyc11g072810.1, Solyc11g006920.1, Solyc10g084820.1, Solyc06g060550.2, VPE5, Solyc07g063170.1, Solyc12g094510.1, Solyc03g118910.1, Solyc10g009170.1, Solyc10g054570.1, Solyc02g086550.2, eIF-5A3, Solyc02g082690.2

Regulon: Solyc11g042580.1 targets
